A KEGG organism pathway
Organism: Methylocaldum szegediense (Prokaryotes > Bacteria > other Gammaproteobacteria > Methylocaldum)
Genes are placed on KEGG's reference pathway by orthology. The organism may not use every step.

[Reaction sequence 1]
1) L-Aspartate => Iminoaspartate. L-Aspartate + Oxygen <=> Iminoaspartate + Hydrogen peroxide (R00481, EC 1.4.3.16). Catalysed by L-aspartate oxidase: nadB (MSZNOR_1124).
2) Iminoaspartate => Quinolinate. Quinolinate + 2 H2O + Orthophosphate <=> Iminoaspartate + Glycerone phosphate (R04292, EC 2.5.1.72). Catalysed by quinolinate synthase: nadA (MSZNOR_0075).
3) Quinolinate => Nicotinate D-ribonucleotide. Nicotinate D-ribonucleotide + Diphosphate + CO2 <=> Quinolinate + 5-Phospho-alpha-D-ribose 1-diphosphate (R03348, EC 2.4.2.19). Catalysed by nicotinate-nucleotide pyrophosphorylase (carboxylating): nadC (MSZNOR_2836).
4) Nicotinate D-ribonucleotide <=> Deamino-NAD+. ATP + Nicotinate D-ribonucleotide <=> Diphosphate + Deamino-NAD+ (R03005, EC 2.7.7.18). Catalysed by nicotinate-nucleotide adenylyltransferase: MSZNOR_1738, nadD (MSZNOR_4002).
5) Deamino-NAD+ => NAD+. ATP + Deamino-NAD+ + L-Glutamine + H2O <=> AMP + Diphosphate + NAD+ + L-Glutamate (R00257, EC 6.3.5.1). Catalysed by NAD+ synthase (glutamine-hydrolysing): nadE (MSZNOR_1735), nadE (MSZNOR_2422).

[Further reactions]
  Succinate semialdehyde => Succinate. Succinate semialdehyde + NAD+ + H2O <=> Succinate + NADH + H+ (R00713, EC 1.2.1.16). Catalysed by succinate-semialdehyde dehydrogenase / glutarate-semialdehyde dehydrogenase: sad (MSZNOR_1989).
  Succinate semialdehyde => Succinate. Succinate semialdehyde + NADP+ + H2O <=> Succinate + NADPH + H+ (R00714, EC 1.2.1.16, 1.2.1.79). Catalysed by succinate-semialdehyde dehydrogenase / glutarate-semialdehyde dehydrogenase: sad.
  Nicotinate D-ribonucleotide <=> Nicotinate. Nicotinate D-ribonucleotide + Diphosphate + ADP + Orthophosphate <=> Nicotinate + 5-Phospho-alpha-D-ribose 1-diphosphate + ATP + H2O + H+ (R01724, EC 6.3.4.21). Catalysed by nicotinate phosphoribosyltransferase: pncB (MSZNOR_1736), pncB (MSZNOR_4366).
  Nicotinate D-ribonucleotide => Nicotinate D-ribonucleoside. Nicotinate D-ribonucleotide + H2O <=> Nicotinate D-ribonucleoside + Orthophosphate (R03346, EC 3.1.3.5). Catalysed by 5'-nucleotidase: MSZNOR_5014; 5'/3'-nucleotidase: umpG (MSZNOR_4464).
  Deamino-NAD+ => Nicotinate D-ribonucleotide. Deamino-NAD+ + H2O <=> AMP + Nicotinate D-ribonucleotide (R03004, EC 3.6.1.9). Catalysed by nucleoside triphosphate diphosphatase: mazG (MSZNOR_2998).
  Nicotinamide => Nicotinate. Nicotinamide + H2O <=> Nicotinate + Ammonia (R01268, EC 3.5.1.19). Catalysed by nicotinamidase/pyrazinamidase: MSZNOR_1737, pncA (MSZNOR_3891).
  NAD+ => Nicotinamide D-ribonucleotide. NAD+ + H2O <=> AMP + Nicotinamide D-ribonucleotide (R00103, EC 3.6.1.9). Catalysed by nucleoside triphosphate diphosphatase: mazG.
  Nicotinamide D-ribonucleotide <=> NAD+. ATP + Nicotinamide D-ribonucleotide <=> Diphosphate + NAD+ (R00137, EC 2.7.7.18). Catalysed by nicotinate-nucleotide adenylyltransferase: MSZNOR_1738, nadD.
  NAD+ => NADP+. ATP + NAD+ <=> ADP + NADP+ (R00104, EC 2.7.1.23). Catalysed by NAD+ kinase: nadK (MSZNOR_3554).
  NAD+ <=> NADP+. NADPH + NAD+ + H+ <=> NADP+ + NADH + H+ (R13176, EC 7.1.1.1). Catalysed by proton-translocating NAD(P)+ transhydrogenase subunit alpha: pntA (MSZNOR_0800); proton-translocating NAD(P)+ transhydrogenase subunit beta: pntB (MSZNOR_0801).
  Nicotinamide D-ribonucleotide => Nicotinate D-ribonucleotide. Nicotinamide D-ribonucleotide + H2O <=> Nicotinate D-ribonucleotide + Ammonia (R02322, EC 3.5.1.42). Catalysed by nicotinamide-nucleotide amidase: pncC (MSZNOR_3628).
  Nicotinamide D-ribonucleotide => Nicotinamide-beta-riboside. Nicotinamide D-ribonucleotide + H2O <=> Nicotinamide-beta-riboside + Orthophosphate (R02323, EC 3.1.3.5). Catalysed by 5'-nucleotidase: MSZNOR_5014; 5'/3'-nucleotidase: umpG.

The pathway described above: Nicotinate and nicotinamide metabolism - Methylocaldum szegediense
KEGG pathway msze00760
Class: Metabolism > Metabolism of cofactors and vitamins

[Modules complete in this genome]
  NAD biosynthesis, aspartate => quinolinate => NAD (M00115)
